# RNA processing > pre-mRNA splicing > spliceosome-associated non-snRNP factor activities > splicing factor (PTB)

Organism: Triticum turgidum
Source: MapMan bin assignment (PLAZA 5.0)

Genes assigned to this bin (6):
TRITD3Av1G148240, TRITD3Bv1G131490, TRITD4Av1G098760, TRITD4Bv1G100340, TRITD7Av1G127490, TRITD7Bv1G112870

Identifier: 16.2.6.7
Parent bin: RNA processing > pre-mRNA splicing > spliceosome-associated non-snRNP factor activities
